1,6-anhydro-N-acetylmuramate degradation in Dyadobacter jejuensis

Class: Amino-sugar metabolism. Proteins placed by automatic annotation (unreviewed entries).

Member: anhydro-N-acetylmuramic acid kinase (EC 2.7.1.170). Genes: anmK (CLV98_10980, A0A316AH59)
  1,6-anhydro-N-acetyl-beta-muramate + ATP + H2O = N-acetyl-D-muramate 6-phosphate + ADP + H(+) [RHEA:24952]
